# Protein biosynthesis > ribosome biogenesis > large ribosomal subunit (LSU) > LSU processome > pre-60S ribosomal subunit nuclear assembly > ARPF2-ARRS1 assembly complex

Organism: Dioscorea dumetorum
Source: MapMan bin assignment (PLAZA 5.0)

Protein biosynthesis > ribosome biogenesis > large ribosomal subunit (LSU) > LSU processome > pre-60S ribosomal subunit nuclear assembly > ARPF2-ARRS1 assembly complex > component ARPF2 (4):
- DDU444G0018
- DDU423G0043
- DDU444G0141
- DDU423G0040

Protein biosynthesis > ribosome biogenesis > large ribosomal subunit (LSU) > LSU processome > pre-60S ribosomal subunit nuclear assembly > ARPF2-ARRS1 assembly complex > component ARRS1 (1):
DDU521G0319

Identifier: 17.1.2.2.1.11
Parent bin: Protein biosynthesis > ribosome biogenesis > large ribosomal subunit (LSU) > LSU processome > pre-60S ribosomal subunit nuclear assembly
Child terms with annotated genes: Protein biosynthesis > ribosome biogenesis > large ribosomal subunit (LSU) > LSU processome > pre-60S ribosomal subunit nuclear assembly > ARPF2-ARRS1 assembly complex > component ARPF2 (4); Protein biosynthesis > ribosome biogenesis > large ribosomal subunit (LSU) > LSU processome > pre-60S ribosomal subunit nuclear assembly > ARPF2-ARRS1 assembly complex > component ARRS1 (1)
